Serine biosynthesis in Petroclostridium X23

Genome GCF_030013905.1 (Clostridia); 3 of 4 orthologous groups present.

- SerA, Phosphoglycerate dehydrogenase (COG0111; EC 1.1.1.95): QKW49_RS02655 (WP_282866049.1, 385 aa), QKW49_RS03970 (WP_282866272.1, 321 aa), QKW49_RS10040 (WP_282867407.1, 324 aa), QKW49_RS17580 (WP_282863961.1, 319 aa), QKW49_RS19580 (WP_282864323.1, 325 aa), QKW49_RS20605 (WP_282864517.1, 311 aa), QKW49_RS20850 (WP_282864565.1, 315 aa), QKW49_RS22575 (WP_282864890.1, 318 aa)
  (2R)-3-phosphoglycerate + NAD(+) = 3-phosphooxypyruvate + NADH + H(+)
- SerC, Phosphoserine aminotransferase (COG1932; EC 2.6.1.52): QKW49_RS02660 (WP_282866050.1, 360 aa)
  (1) O-phospho-L-serine + 2-oxoglutarate = 3-phosphooxypyruvate + L-glutamate. (2) 4-(phosphooxy)-L-threonine + 2-oxoglutarate = (R)-3-hydroxy-2-oxo-4-phosphooxybutanoate + L-glutamate
- GlyA, Glycine/serine hydroxymethyltransferase (COG0112; EC 2.1.2.1): QKW49_RS02140 (WP_282865947.1, 411 aa), QKW49_RS15100 (WP_282863506.1, 414 aa)
  (6R)-5,10-methylene-5,6,7,8-tetrahydrofolate + glycine + H2O = (6S)-5,6,7,8-tetrahydrofolate + L-serine
Not found in this genome: SerB (COG0560)
